# Nutrient uptake > nitrogen assimilation > systemic nitrogen signalling

Organism: Zea mays
Source: MapMan bin assignment (PLAZA 5.0)

Nutrient uptake > nitrogen assimilation > systemic nitrogen signalling > signalling polypeptide (CEP) (3):
LOC100278083, Zm00001eb199420, Zm00001eb392630

Nutrient uptake > nitrogen assimilation > systemic nitrogen signalling > CEP-receptor kinase (CEPR) (4):
LOC103650929 LOC103650299 LOC103640923 LOC103652818

Identifier: 25.1.1
Parent bin: Nutrient uptake > nitrogen assimilation
Child terms with annotated genes: Nutrient uptake > nitrogen assimilation > systemic nitrogen signalling > signalling polypeptide (CEP) (3); Nutrient uptake > nitrogen assimilation > systemic nitrogen signalling > CEP-receptor kinase (CEPR) (4)
